DNA replication in Paraburkholderia phymatum STM815

Class: Genetic information processing. Proteins placed by automatic annotation (unreviewed entries).

Member: ribonucleoside-diphosphate reductase (EC 1.17.4.1). Genes: Bphy_2638 (B2JH26), Bphy_2639 (B2JH27)
  a 2'-deoxyribonucleoside 5'-diphosphate + [thioredoxin]-disulfide + H2O = a ribonucleoside 5'-diphosphate + [thioredoxin]-dithiol [RHEA:23252]
